# Peroxisome - Zobellia galactanivorans
KEGG pathway zga04146
Organism: Zobellia galactanivorans (Prokaryotes > Bacteria > Bacteroidota > Zobellia)
The steps and any description are KEGG's general ones. This genome's genes are matched to them by orthology.
Class: Cellular Processes > Transport and catabolism

Peroxisomes are essential organelles that play a key role in redox signalling and lipid homeostasis. They contribute to many crucial metabolic processes such as fatty acid oxidation, biosynthesis of ether lipids and free radical detoxification. The biogenesis of peroxisomes starts with the early peroxins PEX3, PEX16 and PEX19 and proceeds via several steps. The import of membrane proteins into peroxisomes needs PEX19 for recognition, targeting and insertion via docking at PEX3. Matrix proteins in the cytosol are recognized by peroxisomal targeting signals (PTS) and transported to the docking complex at the peroxisomal membrane. Peroxisomes' deficiencies lead to severe and often fatal inherited peroxisomal disorders (PD). PDs are usually classified in two groups. The first group is disorders of peroxisome biogenesis which include Zellweger syndrome, and the second group is single peroxisomal enzyme deficiencies.

## Genes
- acxA (ZOBELLIA_2370): Acyl-coenzyme A oxidase [K00232; EC 1.3.3.6]
- fadD (ZOBELLIA_94): Long-chain-fatty-acid-CoA ligase [K01897; EC 6.2.1.3]
- mvkA (ZOBELLIA_1242): Mevalonate kinase [K00869; EC 2.7.1.36]
- icdA (ZOBELLIA_15): Isocitrate dehydrogenase NADP-dependent, monomeric type [K00031; EC 1.1.1.42]
- mvaB (ZOBELLIA_2854): Hydroxymethylglutaryl-CoA lyase [K01640; EC 4.1.3.4]
- katA1 (ZOBELLIA_1427): Catalase [K03781; EC 1.11.1.6]
- katA2 (ZOBELLIA_3559): Catalase [K03781; EC 1.11.1.6]
- sodC (ZOBELLIA_114): Superoxide dismutase [Cu-Zn] [K04565; EC 1.15.1.1]
- sodA (ZOBELLIA_1583): Superoxide dismutase [Mn] [K04564; EC 1.15.1.1]
